Pathway: Fluorobenzoate degradation - Kluyvera ascorbata
KEGG pathway kas00364
Organism: Kluyvera ascorbata (Prokaryotes > Bacteria > Enterobacteria > Kluyvera)
The steps and any description are KEGG's general ones. This genome's genes are matched to them by orthology.
Class: Metabolism > Xenobiotics biodegradation and metabolism

[Reactions]
  Bromoxynil => 3,5-Dibromo-4-hydroxybenzamide. Bromoxynil + H2O <=> 3,5-Dibromo-4-hydroxybenzamide (R07780, EC 4.2.1.84). Catalysed by nitrile hydratase subunit alpha: KATP_45810.
  3-Fluorocatechol => 2-Fluoro-cis,cis-muconate. 3-Fluorocatechol + Oxygen <=> 2-Fluoro-cis,cis-muconate (R08114, EC 1.13.11.1). Catalysed by catechol 1,2-dioxygenase: KATP_26390.
  5-Fluoromuconolactone => 2-Maleylacetate. 5-Fluoromuconolactone + H2O <=> 2-Maleylacetate + Hydrofluoric acid (R08120, EC 3.1.1.45). Catalysed by carboxymethylenebutenolidase: KATP_43190.
  4-Fluorocatechol => 3-Fluoro-cis,cis-muconate. 4-Fluorocatechol + Oxygen <=> 3-Fluoro-cis,cis-muconate (R08115, EC 1.13.11.1). Catalysed by catechol 1,2-dioxygenase: KATP_26390.
  3-Fluoro-cis,cis-muconate <=> 4-Fluoromuconolactone (R08116, EC 5.5.1.1). Catalysed by muconate cycloisomerase: KATP_26410.
  4-Fluoromuconolactone => 2-Maleylacetate. 4-Fluoromuconolactone + H2O <=> 2-Maleylacetate + Hydrofluoric acid (R08121, EC 3.1.1.45). Catalysed by carboxymethylenebutenolidase: KATP_43190.
